7,8-dihydroneopterin triphosphate biosynthesis in Caenorhabditis remanei

Class: Cofactor biosynthesis. Proteins placed by automatic annotation (unreviewed entries).

Sub-pathway: 7,8-dihydroneopterin triphosphate from GTP
Step 1 of 1: GTP cyclohydrolase I (EC 3.5.4.16). Genes: Cre-cat-4 (CRE_12848, E3MQV0)
  GTP + H2O = 7,8-dihydroneopterin 3'-triphosphate + formate + H(+) [RHEA:17473]

Not placed at a step:
Other members. Genes: FL82_09139 (A0A261AE41)
